Organism: Phyllostachys edulis
Source: MapMan bin assignment (PLAZA 5.0)

Genes assigned to this bin (2):
- PH02Gene09661
- PH02Gene01770

MapMan bin: Nucleotide metabolism > purines > ribonucleotide (RN) anabolism > bifunctional 5-aminoimidazole-4-carboxamide RN transformylase and IMP cyclohydrolase
Identifier: 6.1.1.9
Parent bin: Nucleotide metabolism > purines > ribonucleotide (RN) anabolism
